A KEGG organism pathway
Organism: Bradyrhizobium elkanii (Prokaryotes > Bacteria > Alphaproteobacteria > Bradyrhizobium)
Projected from a reference pathway through KEGG orthologs, so not all of it need apply to this organism.

## Reaction sequence 1 (genes listed for only part of it)
Step 1: Phenylacetic acid => Phenylacetyl-CoA. ATP + Phenylacetic acid + CoA <=> AMP + Diphosphate + Phenylacetyl-CoA (R02539, EC 6.2.1.30). Catalysed by phenylacetate-CoA ligase: paaK (BE61_71430).
Step 2: Phenylacetyl-CoA => 2-(1,2-Epoxy-1,2-dihydrophenyl)acetyl-CoA. Phenylacetyl-CoA + Oxygen + NADPH + H+ <=> 2-(1,2-Epoxy-1,2-dihydrophenyl)acetyl-CoA + H2O + NADP+ (R09838, EC 1.14.13.149). Catalysed by ring-1,2-phenylacetyl-CoA epoxidase subunit PaaA: BE61_71490; ring-1,2-phenylacetyl-CoA epoxidase subunit PaaB: paaB (BE61_71480); ring-1,2-phenylacetyl-CoA epoxidase subunit PaaC: paaC (BE61_71470); ring-1,2-phenylacetyl-CoA epoxidase subunit PaaD: paaD (BE61_71460); ring-1,2-phenylacetyl-CoA epoxidase subunit PaaE: paaE (BE61_71450).
Step 3: 2-(1,2-Epoxy-1,2-dihydrophenyl)acetyl-CoA <=> 2-Oxepin-2(3H)-ylideneacetyl-CoA (R09837, EC 5.3.3.18). Catalysed by 2-(1,2-epoxy-1,2-dihydrophenyl)acetyl-CoA isomerase: paaG (BE61_12380), paaG (BE61_28150), BE61_33440, paaG (BE61_64840), BE61_71000, paaG (BE61_75770).
Step 4: 2-Oxepin-2(3H)-ylideneacetyl-CoA => 3-Oxo-5,6-dehydrosuberyl-CoA semialdehyde. 2-Oxepin-2(3H)-ylideneacetyl-CoA + H2O <=> 3-Oxo-5,6-dehydrosuberyl-CoA semialdehyde (R09836, EC 3.3.2.12). Catalysed by oxepin-CoA hydrolase / 3-oxo-5,6-dehydrosuberyl-CoA semialdehyde dehydrogenase: paaZ (BE61_28140).
Step 5: 3-Oxo-5,6-dehydrosuberyl-CoA semialdehyde => 3-Oxo-5,6-dehydrosuberyl-CoA. 3-Oxo-5,6-dehydrosuberyl-CoA semialdehyde + NADP+ + H2O <=> 3-Oxo-5,6-dehydrosuberyl-CoA + NADPH + H+ (R09820, EC 1.2.1.91). Catalysed by oxepin-CoA hydrolase / 3-oxo-5,6-dehydrosuberyl-CoA semialdehyde dehydrogenase: paaZ.
Step 6: 3-Oxo-5,6-dehydrosuberyl-CoA => 5-Carboxy-2-pentenoyl-CoA. 3-Oxo-5,6-dehydrosuberyl-CoA + CoA <=> 5-Carboxy-2-pentenoyl-CoA + Acetyl-CoA (R09839, EC 2.3.1.223). Catalysed by 2-(1,2-epoxy-1,2-dihydrophenyl)acetyl-CoA isomerase: paaG, BE61_33440, BE61_71000.
Step 7: 5-Carboxy-2-pentenoyl-CoA => (3S)-3-Hydroxyadipyl-CoA. 5-Carboxy-2-pentenoyl-CoA + H2O <=> (3S)-3-Hydroxyadipyl-CoA (R06942, EC 4.2.1.17). Catalysed by enoyl-CoA hydratase: fadB (BE61_69880).
Step 8: (3S)-3-Hydroxyadipyl-CoA => 3-Oxoadipyl-CoA. (3S)-3-Hydroxyadipyl-CoA + NAD+ <=> 3-Oxoadipyl-CoA + NADH + H+ (R06941, EC 1.1.1.157). Catalysed by 3-hydroxybutyryl-CoA dehydrogenase: hbd (BE61_17970), BE61_57780.
Step 9: 3-Oxoadipyl-CoA => Succinyl-CoA. Reaction R00829. No gene is listed for this step.

## Further reactions
trans-Cinnamate => cis-3-(3-Carboxyethenyl)-3,5-cyclohexadiene-1,2-diol. trans-Cinnamate + Oxygen + NADH + H+ <=> cis-3-(3-Carboxyethenyl)-3,5-cyclohexadiene-1,2-diol + NAD+ (R06783, EC 1.14.12.19). Catalysed by 3-phenylpropionate/trans-cinnamate dioxygenase ferredoxin reductase component: BE61_71980, hcaD (BE61_87000).
trans-3-Hydroxycinnamate => trans-2,3-Dihydroxycinnamate. trans-3-Hydroxycinnamate + Oxygen + NADH + H+ <=> trans-2,3-Dihydroxycinnamate + H2O + NAD+ (R06787, EC 1.14.13.127). Catalysed by 3-(3-hydroxy-phenyl)propionate hydroxylase: BE61_04560, BE61_29190.
trans-2,3-Dihydroxycinnamate => 2-Hydroxy-6-ketononatrienedioate. trans-2,3-Dihydroxycinnamate + Oxygen <=> 2-Hydroxy-6-ketononatrienedioate (R06788, EC 1.13.11.16). Catalysed by 2,3-dihydroxyphenylpropionate 1,2-dioxygenase: BE61_31220.
3-(2,3-Dihydroxyphenyl)propanoate => 2-Hydroxy-6-oxonona-2,4-diene-1,9-dioate. 3-(2,3-Dihydroxyphenyl)propanoate + Oxygen <=> 2-Hydroxy-6-oxonona-2,4-diene-1,9-dioate (R04376, EC 1.13.11.16). Catalysed by 2,3-dihydroxyphenylpropionate 1,2-dioxygenase: BE61_31220.
3-(3-Hydroxyphenyl)propanoic acid => 3-(2,3-Dihydroxyphenyl)propanoate. 3-(3-Hydroxyphenyl)propanoic acid + Oxygen + NADH + H+ <=> 3-(2,3-Dihydroxyphenyl)propanoate + H2O + NAD+ (R06786, EC 1.14.13.127). Catalysed by 3-(3-hydroxy-phenyl)propionate hydroxylase: BE61_04560, BE61_29190.
Phenylpropanoate => cis-3-(Carboxy-ethyl)-3,5-cyclo-hexadiene-1,2-diol. Phenylpropanoate + Oxygen + NADH + H+ <=> cis-3-(Carboxy-ethyl)-3,5-cyclo-hexadiene-1,2-diol + NAD+ (R06782, EC 1.14.12.19). Catalysed by 3-phenylpropionate/trans-cinnamate dioxygenase ferredoxin reductase component: BE61_71980, hcaD.
Phenylacetyl-CoA => Phenylacetic acid. Phenylacetyl-CoA + H2O <=> Phenylacetic acid + CoA (R09840, EC 3.1.2.-). Catalysed by acyl-CoA thioesterase: paaI (BE61_71440).
Phenyllactate <=> Phenylpyruvate. Phenyllactate + NAD+ <=> Phenylpyruvate + NADH + H+ (R01370, EC 1.1.1.237). Catalysed by hydroxycarboxylate dehydrogenase B: BE61_70620.
Phenylpyruvate <=> L-Phenylalanine. L-Phenylalanine + 2-Oxoglutarate <=> Phenylpyruvate + L-Glutamate (R00694, EC 2.6.1.1, 2.6.1.57, 2.6.1.9). Catalysed by aspartate aminotransferase: BE61_01720, aatA (BE61_17980), aatA (BE61_24370); histidinol-phosphate aminotransferase: hisC (BE61_18320), BE61_32660; aromatic-amino-acid transaminase: tyrB (BE61_79040).
D-Phenylalanine => Phenylpyruvate. D-Phenylalanine + H2O + Quinone <=> Phenylpyruvate + Ammonia + Hydroquinone (R01374, EC 1.4.5.1). Catalysed by D-amino-acid dehydrogenase: BE61_31120, dadA (BE61_33250), BE61_44220, BE61_63900.
Phenylpyruvate => 2-Hydroxyphenylacetate. Phenylpyruvate + Oxygen <=> 2-Hydroxyphenylacetate + CO2 (R01372, EC 1.13.11.27). Catalysed by 4-hydroxyphenylpyruvate dioxygenase: hppD (BE61_04490).
D-Phenylalanine <=> Phenylpyruvate. D-Phenylalanine + 2-Oxoglutarate <=> Phenylpyruvate + D-Glutamate (R01582, EC 2.6.1.21). Catalysed by D-alanine transaminase: BE61_84090.
2-Phenylacetamide => Phenylacetic acid. 2-Phenylacetamide + H2O <=> Phenylacetic acid + Ammonia (R02540, EC 3.5.1.4). Catalysed by amidase: BE61_11710, BE61_13830, BE61_34840, BE61_42460, BE61_57120, BE61_67020, amiE (BE61_67100), BE61_67170, BE61_71310, bam (BE61_75410).
L-Phenylalanine => 2-Phenylacetamide. L-Phenylalanine + Oxygen <=> 2-Phenylacetamide + CO2 (R00698, EC 1.11.1.21). Catalysed by catalase-peroxidase: BE61_88920.
Phenethylamine <=> Phenylacetaldehyde. Phenethylamine + Oxygen + H2O <=> Phenylacetaldehyde + Ammonia + Hydrogen peroxide (R02613, EC 1.4.3.21, 1.4.3.4). Catalysed by monoamine oxidase: aofH (BE61_06690), BE61_75370; primary-amine oxidase: BE61_66890.
Phenyllactate <=> Phenylpyruvate. Phenyllactate + NADP+ <=> Phenylpyruvate + NADPH + H+ (R01371, EC 1.1.1.237). Catalysed by hydroxycarboxylate dehydrogenase B: BE61_70620.

This pathway is Phenylalanine metabolism - Bradyrhizobium elkanii.
KEGG pathway bel00360
Class: Metabolism > Amino acid metabolism
